Menaquinone biosynthesis in Flavobacterium endophyticum

Class: Quinol/quinone metabolism. Proteins placed by automatic annotation (unreviewed entries).

Sub-pathway: menaquinol from 1,4-dihydroxy-2-naphthoate
Step 1 of 2: 1,4-dihydroxy-2-naphthoate polyprenyltransferase (EC 2.5.1.74). Genes: menA (CLV94_2132, A0A495MB59)
  an all-trans-polyprenyl diphosphate + 1,4-dihydroxy-2-naphthoate + H(+) = a 2-demethylmenaquinol + CO2 + diphosphate [RHEA:26478]
Step 2 of 2: demethylmenaquinone methyltransferase (EC 2.1.1.163). Genes: menG (CLV94_1872, A0A495MNZ8)
  a 2-demethylmenaquinol + S-adenosyl-L-methionine = a menaquinol + S-adenosyl-L-homocysteine + H(+) [RHEA:42640]

Not placed at a step:
Member: 2-succinyl-5-enolpyruvyl-6-hydroxy-3-cyclohexene-1-carboxylic-acid synthase (EC 2.2.1.9). Genes: menD (CLV94_2141, A0A495MB72)
  isochorismate + 2-oxoglutarate + H(+) = 5-enolpyruvoyl-6-hydroxy-2-succinyl-cyclohex-3-ene-1-carboxylate + CO2 [RHEA:25593]
Member: 1,4-dihydroxy-2-naphthoyl-CoA synthase (EC 4.1.3.36). Genes: menB (CLV94_2135, A0A495MCX9)
  2-succinylbenzoyl-CoA + H(+) = 1,4-dihydroxy-2-naphthoyl-CoA + H2O [RHEA:26562]
